Pathway: Aminobenzoate degradation - Pseudoalteromonas luteoviolacea
KEGG pathway plz00627
Organism: Pseudoalteromonas luteoviolacea (Prokaryotes > Bacteria > other Gammaproteobacteria > Pseudoalteromonas)
The steps and any description are KEGG's general ones. This genome's genes are matched to them by orthology.
Class: Metabolism > Xenobiotics biodegradation and metabolism

[Reactions]
- Benzoyl phosphate => Benzoate. Benzoyl phosphate + H2O <=> Benzoate + Orthophosphate (R01421, EC 3.6.1.7). Catalysed by acylphosphatase: S4054249_12110.
- Hydroxylaminobenzene => 2-Aminophenol. 2-Aminophenol <=> Hydroxylaminobenzene (R05383, EC 5.4.4.1). Catalysed by (hydroxyamino)benzene mutase: S4054249_12975.
- Phenol => 4-Hydroxybenzoate. 4-Hydroxybenzoate <=> Phenol + CO2 (R01238, EC 4.1.1.61). Catalysed by flavin prenyltransferase: S4054249_03510.
